Pathway: Vancomycin resistance - Luteimicrobium xylanilyticum
KEGG pathway lxl01502
Organism: Luteimicrobium xylanilyticum (Prokaryotes > Bacteria > Actinomycetota > Luteimicrobium)
Genes are placed on KEGG's reference pathway by orthology. The organism may not use every step.
Class: Human Diseases > Drug resistance: antimicrobial

## Interactions and regulation (reference wiring, genes placed by orthology)
  Vancomycin is linked to KDY119_02009 [vanSAc] (relation type not given).
  KDY119_02009 [vanSAc] activates rcsC by phosphorylation.
  rcsC induces expression of vanY/KDY119_02011 [vanY].

## Genes
  KDY119_02009: Histidine kinase [K18351; EC 2.7.13.3]
  rcsC (KDY119_02010): Histidine kinase [K18352]
  KDY119_00008: D-alanine--D-alanine ligase [K01921; EC 6.3.2.4]
  KDY119_02364: D-alanine--D-alanine ligase [K01921; EC 6.3.2.4]
  KDY119_00865: Alanine racemase [K01775; EC 5.1.1.1]
  murF (KDY119_01500): UDP-N-acetylmuramoyl-tripeptide--D-alanyl-D-alanine ligase [K01929; EC 6.3.2.10]
  mraY (KDY119_01501): Phospho-N-acetylmuramoyl-pentapeptide-transferase [K01000; EC 2.7.8.13]
  murG (KDY119_01504): Undecaprenyldiphospho-muramoylpentapeptide beta-N-acetylglucosaminyltransferase [K02563; EC 2.4.1.227]
  vanY (KDY119_00216): Zinc D-Ala-D-Ala carboxypeptidase [K07260; EC 3.4.17.14]
  KDY119_02011: hypothetical protein [K07260; EC 3.4.17.14]
